Photosynthesis > photophosphorylation > ATP synthase complex > assembly > assembly factor (CGL160)
Musa acuminata, MapMan bin assignment (PLAZA 5.0)

Identifier: 1.1.9.3.1
Parent bin: Photosynthesis > photophosphorylation > ATP synthase complex > assembly

Genes assigned to this bin (1):
- Ma08_g27930
